A KEGG organism pathway
Organism: Rhizorhabdus wittichii RW1 (Prokaryotes > Bacteria > Alphaproteobacteria > Rhizorhabdus)
Projected from a reference pathway through KEGG orthologs, so not all of it need apply to this organism.

[Reactions]
* L-Methionine => S-Adenosyl-L-methionine. Orthophosphate + Diphosphate + S-Adenosyl-L-methionine <=> ATP + L-Methionine + H2O (R00177, EC 2.5.1.6). Catalysed by S-adenosylmethionine synthetase: Swit_3373.
* 3-Dehydroshikimate => 3,5-Dehydroshikimate. 3-Dehydroshikimate + NADP+ <=> 3,5-Dehydroshikimate + NADPH + H+ (R12885, EC 1.1.1.25). Catalysed by shikimate dehydrogenase: Swit_2830.

Name of this pathway: Biosynthesis of various plant secondary metabolites - Rhizorhabdus wittichii RW1
KEGG pathway swi00999
Class: Metabolism > Biosynthesis of other secondary metabolites
